Complex: Predicted complex AVPI1-CYS1-PALD1-PDE9A and others
Organism: Homo sapiens
Complex Portal accession: CPX-22183

Components:
- PDE9A (High affinity cGMP-specific 3',5'-cyclic phosphodiesterase 9A, UniProt O76083)
- SPDEF (SAM pointed domain-containing Ets transcription factor, UniProt O95238)
- PRKG2 (cGMP-dependent protein kinase 2, UniProt Q13237)
- UNC119 (Protein unc-119 homolog A, UniProt Q13432)
- AVPI1 (Arginine vasopressin-induced protein 1, UniProt Q5T686)
- CYS1 (Cystin-1, UniProt Q717R9)
- RNF34 (E3 ubiquitin-protein ligase RNF34, UniProt Q969K3)
- RSPRY1 (RING finger and SPRY domain-containing protein 1, UniProt Q96DX4)
- PSKH2 (Serine/threonine-protein kinase H2, UniProt Q96QS6)
- PALD1 (Paladin, UniProt Q9ULE6)

hu.MAP: huMAP3_00184.1
Evidence: machine learning method evidence used in automatic assertion (ECO:0008004)